A KEGG organism pathway
Organism: Falco rusticolus (gyrfalcon) (Eukaryotes > Animals > Birds > Falconiformes)
Derived from the reference map by orthology, which does not show that the pathway is active here.
Only part of this genome's gene assignments is listed here.

[Reaction sequence 1 (genes listed for only part of it)]
1) Propanoyl-CoA <=> Propenoyl-CoA. Electron-transferring flavoprotein + Propanoyl-CoA <=> Reduced electron-transferring flavoprotein + Propenoyl-CoA (R04432, EC 1.3.8.1). Catalysed by butyryl-CoA dehydrogenase: ACADS (119155975). Alternatively: Propanoyl-CoA + Oxygen <=> Propenoyl-CoA + Hydrogen peroxide (R12356, EC 1.3.3.6). Catalysed by acyl-CoA oxidase: ACOX3 (119147098), ACOX1 (119157609).
2) Propenoyl-CoA <=> 3-Hydroxypropionyl-CoA. 3-Hydroxypropionyl-CoA <=> Propenoyl-CoA + H2O (R03045, EC 4.2.1.17). Catalysed by enoyl-CoA hydratase: ECHS1 (119153218); enoyl-CoA hydratase / 3-hydroxyacyl-CoA dehydrogenase / 3,2-trans-enoyl-CoA isomerase: EHHADH (119157033); enoyl-CoA hydratase / long-chain 3-hydroxyacyl-CoA dehydrogenase: HADHA (119149518).
3) 3-Hydroxypropionyl-CoA <=> 3-Hydroxypropanoate. 3-Hydroxypropanoate + CoA <=> 3-Hydroxypropionyl-CoA + H2O (R03158, EC 3.1.2.4). Catalysed by 3-hydroxyisobutyryl-CoA hydrolase: HIBCH (119152114).
4) 3-Hydroxypropanoate <=> 3-Oxopropanoate. Reaction R01608.
5) 3-Oxopropanoate => Acetyl-CoA. 3-Oxopropanoate + CoA + NAD+ <=> Acetyl-CoA + CO2 + NADH + H+ (R00705, EC 1.2.1.18, 1.2.1.27). Catalysed by malonate-semialdehyde dehydrogenase (acetylating) / methylmalonate-semialdehyde dehydrogenase: ALDH6A1 (119150905). Alternatively: 3-Oxopropanoate + CoA + NADP+ <=> Acetyl-CoA + CO2 + NADPH + H+ (R00706, EC 1.2.1.18). Catalysed by malonate-semialdehyde dehydrogenase (acetylating) / methylmalonate-semialdehyde dehydrogenase: ALDH6A1.

[Further reactions]
* Carnosine => beta-Alanine + L-Histidine. Carnosine + H2O <=> beta-Alanine + L-Histidine (R01166, EC 3.4.13.18, 3.4.13.20). Catalysed by beta-Ala-His dipeptidase: CNDP1 (119144831); cytosolic nonspecific dipeptidase: CNDP2 (119144724).
* beta-Alanyl-N(pi)-methyl-L-histidine => beta-Alanine. beta-Alanyl-N(pi)-methyl-L-histidine + H2O <=> beta-Alanine + N(pi)-Methyl-L-histidine (R03288, EC 3.4.13.20). Catalysed by beta-Ala-His dipeptidase: CNDP1.
* L-Aspartate => beta-Alanine. L-Aspartate <=> beta-Alanine + CO2 (R00489, EC 4.1.1.15). Catalysed by glutamate decarboxylase: GAD2 (119147127), GAD1 (119152750).
* Malonyl-CoA => Acetyl-CoA. Malonyl-CoA <=> Acetyl-CoA + CO2 (R00233, EC 4.1.1.9). Catalysed by malonyl-CoA decarboxylase: MLYCD (119157653).
* 5,6-Dihydrouracil <=> Uracil. 5,6-Dihydrouracil + NADP+ <=> Uracil + NADPH + H+ (R00978, EC 1.3.1.2). Catalysed by dihydropyrimidine dehydrogenase (NADP+): DPYD (119155408).
* 3-Ureidopropionate <=> beta-Alanine. 3-Ureidopropionate + H2O <=> beta-Alanine + CO2 + Ammonia (R00905, EC 3.5.1.6). Catalysed by beta-ureidopropionase: UPB1 (119158753).
* 3-Aminopropanal => beta-Alanine. 3-Aminopropanal + NAD+ + H2O <=> beta-Alanine + NADH + H+ (R00904, EC 1.2.1.3). Catalysed by aldehyde dehydrogenase family 9 member A1: ALDH9A1 (119155561); aldehyde dehydrogenase family 7 member A1: ALDH7A1 (119141244).
* 4-Aminobutyraldehyde => 4-Aminobutanoate. 4-Aminobutyraldehyde + NAD+ + H2O <=> 4-Aminobutanoate + NADH + H+ (R02549, EC 1.2.1.3). Catalysed by aldehyde dehydrogenase family 9 member A1: ALDH9A1; aldehyde dehydrogenase family 7 member A1: ALDH7A1.
* 1,3-Diaminopropane => 3-Aminopropanal. 1,3-Diaminopropane + Oxygen + H2O <=> 3-Aminopropanal + Ammonia + Hydrogen peroxide (R03139, EC 1.4.3.21). Catalysed by primary-amine oxidase: 119158752, AOC2 (119158754).

Name of this pathway: beta-Alanine metabolism - Falco rusticolus (gyrfalcon)
KEGG pathway frs00410
Class: Metabolism > Metabolism of other amino acids
